One subsystem of EMBL GEMs Pararhizobium polonicum F5 1, a genome-scale metabolic model of Pararhizobium polonicum F5 1: 4 reactions and 1 gene.
The model file names no subsystems; reactions are grouped by the subsystem or pathway that their identifiers have in BiGG, VMH, KEGG or MetaCyc, so a group may be only a fragment of its pathway.

- ATP + CoA + Hexadecanoate (n-C16:0) => AMP + Palmitoyl-CoA (n-C16:0CoA) + Diphosphate in the cytosol. Fatty acid  CoA ligase  hexadecanoate (EC 6.2.1.3), encoded by WP_068954193.1.
- ATP + CoA + Hexadecenoate (n-C16:1) => AMP + Hexadecenoyl-CoA (n-C16:1CoA) + Diphosphate in the cytosol. Fatty acid  CoA ligase  hexadecenoate, encoded by WP_068954193.1.
- ATP + CoA + Octadecenoate (n-C18:1) => AMP + Octadecenoyl-CoA (n-C18:1CoA) + Diphosphate in the cytosol. Fatty acid  CoA ligase  octadecenoate, encoded by WP_068954193.1.
- ATP + CoA + Octanoate (n-C8:0) => AMP + Octanoyl-CoA (n-C8:0CoA) + Diphosphate in the cytosol. Fatty-acid--CoA ligase (octanoate) (EC 6.2.1.3), no gene assigned.

Subsystem: Fatty acid activation